Path2Models BMID000000141967: Zeatin biosynthesis
Organism: Aedes aegypti
1 reaction and 2 genes.
The model assigns no subsystems; reactions are grouped by the KEGG pathway of their KEGG reaction, so a group may be only a fragment of its pathway. Arrows are two-way because the pipeline did not curate directions.

- Dimethylallyl diphosphate + polynucleotide ⇌ diphosphate(3-) + tRNA containing 6-isopentenyladenosine in the intracellular. delta2-isopentenyl-diphosphate:tRNA isopentenyltransferase (EC 2.5.1.75, 2.5.1.8), encoded by AaeL_AAEL009163 or AaeL_AAEL009164.

Genes: AaeL_AAEL009163, AaeL_AAEL009164